miR-34/449 (seed GGCAGUG)
Pan troglodytes, TargetScanHuman 8.0

Members: ptr-miR-34a UGGCAGUGUCUUAGCUGGUUGU; ptr-miR-449a UGGCAGUGUAUUGUUAGCUCGU; ptr-miR-449b AGGCAGUGUAUUGUUAGCUGGC; ptr-miR-449c AGGCAGUGUAUUGCUAGCGGCUGU

Method: default predictions from seed matches in 3' UTRs; a lower score predicts stronger repression; sites lie in this species' sequence aligned to the human 3' UTR, and genes are matched by the human symbol

Cumulative weighted context++ score -0.4 or lower (210):
SYT1 JADE2 FXYD2 LINC00998 CDIP1 UCN2 NAV1 CTNND2 CACNB3 KCNK3 CTDSPL IGSF1 RAB21 GPR22 GCH1 PEA15 LYSET ADAM10 DGKH FAM76A LDHA ATG4B PLA2G15 PEG10 TSPAN18
SCN2B FOSL1 ARHGAP1 PREB ZDHHC16 FOXP1 AL117190.3 OSGIN2 KLHL3 ZCCHC17 SLC30A3 VAMP2 LRRC55 ALDOA GAS1 NECTIN1 VPS37B MPP2 PNOC SNTB2 TMEM200B FUT9 PER2 BMP3 LIMD2
TGIF2 RPS6KA4 YY1 LYPLAL1 PALM2AKAP2 VPS4A NAV3 FKBP1B ZNF281 DPYSL4 KLF4 RCAN1 LGR4 HNF4A AMER1 GABRA3 ELL2 ORMDL3 KCND3 GMNC MYADM PRRG3 RAP1GDS1 BRINP1 ZNF282
ISY1-RAB43 MDM4 DIXDC1 KIAA1217 XYLT1 DHRS13 GNAQ RGS17 DLL1 TTC19 STRN3 DCP1A NRIP3 ACBD3 PEAK1 ARHGAP26 C3orf58 PDGFRA FAM117B CR2 ONECUT2 B3GAT1 SURF4 BNC2 DRC7
ABTB3 RRAGC WASF1 FUT8 RTTN STX1A TMEM184B FGD6 LRRC40 RRAS SGSM2 GNAO1 LZTS3 CA7 HOXA13 FOXJ2 TTPAL MAP3K7CL TMED8 SLC25A27 RDH11 SGPP1 HTR2C TBCK MET
FAM167A CHST12 MYCN ARHGAP19-SLIT1 DGKZ POGZ ROCK1 DMWD CALCR SLC27A4 LPAR2 HSPA1B ANK3 E2F5 EML5 GREM2 E2F3 SMIM15 ARHGAP36 CAPN6 MIGA2 SIDT1 PGAP4 TPD52 CCNE2
RALGPS2 SATB2 ZDHHC23 ATMIN ABRAXAS2 C9orf69 TRARG1 TMEM126B NCEH1 MAPT METAP1 BCL2L13 INA PLAG1 CALN1 SEPTIN3 STK38L SDK2 MAP2K1 UBP1 HNRNPA1 LEF1 SERPINF2 GALNT7 JCAD
RIC8B RAB43 VAT1 TMUB2 ASIC2 LMBR1L ELMOD1 DNAJC24 VTI1B GRIN2B SLC23A3 SVIP TMEM25 AXL TSN AREG ZDHHC17 RTN4RL1 ESYT3 NUMBL CUEDC1 RPS6KL1 NETO1 NOTCH2 PPP2R3A
ZNF304 DDX17 FLOT2 MARCHF8 NOTCH1 FOXN2 DNAJC16 CORO1C TRANK1 LIN54

Score from -0.4 to -0.2 (332):
CTRC, AGTRAP, NCOA1, KMT2D, FBXO30, INHBB, SPEN, PGF, FOXG1, CCDC88A, PKIA, CNTN2, PEX5L, APH1A, WDR91, CASP2, TOM1, ERGIC1, SEMA4B, ANK2, SRR, SATB1, CDH4, PDE7A, AMER2,
SLC12A2, PAG1, EVX2, RALGDS, ABR, TANC2, MTUS1, BRPF3, LRRC7, PDE4B, SLCO3A1, PHF24, HNF4G, SLC6A17, PPP1R10, PPP4R2, RAP1GAP, SLC4A5, HMGB1, DAAM1, MYOCD, KLC2, ZBTB46, ORAI3, ADIPOR2,
BCL11B, CES4A, SIPA1, PHF19, TM9SF3, OXSR1, IGFBP3, CNTNAP1, C1QL3, CREB3L1, CDC37, LMAN1, PPP1R11, ASB1, BCL2, GPR158, SHE, NRXN2, GHDC, AFF4, PRPF38B, EVI5L, MSANTD3-TMEFF1, ZC3H12B, GK5,
ATXN7, PAX5, SPRY1, PROX1, TOX, ESRRA, SFMBT2, SEMA4C, PPM1A, PACS1, CHD1, SPCS2, F2RL2, PPARGC1B, LCMT2, C22orf23, ERC1, ERN1, RTF1, HDAC1, CLOCK, ZNF207, TBC1D13, CBFA2T3, RFX3,
PGRMC2, FAT3, PSD3, SNX12, GORASP2, MLLT3, NOS1AP, JMJD1C, TMOD2, HYCC2, SRPRA, NAA50, ITGB8, WSCD2, CREB5, VWA5B2, TRAFD1, SCN1A, LIN28A, LMAN2L, MCFD2, SLC6A1, CHMP7, ITK, PGM1,
ADD2, SLC38A12, NDC1, SEMA4F, RET, ANP32B, SEMA5B, ARSJ, ACTR1A, ARID4A, DMAC2L, GNAI2, LRRTM2, ACSL4, LHX9, KIAA1210, TOB2, TNRC18, PGAP2, FOXP2, CDK6, UNC45A, RAE1, PARD6B, PDSS1,
C3orf70, SDHC, FBXO10, PDCD4, PPP1R16B, BMP8B, ZNF275, PKP4, ZC3H4, RARB, HK1, RALY, RNF44, JAG1, IL6R, CBFB, SLC2A13, ARHGAP44, TMCC3, MAP1A, FOXQ1, CCND1, KCNH7, SHISA7, DNAJB1,
CTDSP2, CRTC1, ZNF579, LHX2, ATXN7L3B, CSF1R, CNOT6L, WTAP, TP73, ASCL1, FNDC8, SPRY3, MAGT1, POU2F1, POMGNT1, DAGLA, ALCAM, SMTNL2, STAC2, PRKACB, MIDEAS, DBNL, USF1, TAF5, ATG9A,
MGAT4A, SHANK3, RNF34, TMEM52B, TRIM67, C12orf73, ARHGAP39, ADO, HECW2, AP3S2, FRK, PARP15, ANKS1A, GABBR2, GRHL2, AP1B1, BAZ2A, SGTA, TAF4B, CERS6, NR4A2, PPM1L, AGO4, UNC13C, MGAT5B,
ANKRD52, PAN3, STX17, ZMYM4, TENT5A, SHOC2, MYRIP, TRIM41, ARID4B, TMEFF1, VPS37A, DCAF7, NMT2, TFCP2L1, RASGRP4, CCDC85A, MBD6, MCIDAS, MTCL1, GLRA3, OTUD3, IKZF1, PALLD, SOX4, AL163636.6,
FAM81A, SUPT6H, C15orf53, KCNQ3, GPR12, COPS7B, C8orf37, CAMK4, CDC25A, SIDT2, SYT9, SEC22A, SLC5A3, LONRF3, PODXL, PTPN4, AAGAB, TGFBRAP1, ITSN1, RORA, TCF12, MTMR9, NPNT, SNX15, CAMSAP1,
MTA2, ADGRG2, MCTP1, GPR85, FKBP9, CACNA1E, DCX, TMEM109, ST8SIA3, KDM7A, CAPN5, SNX30, PURB, RANBP10, SLC44A2, CTTNBP2NL, RELN, CACNB1, POFUT4, MPPED2, LGI1, SNAP25, NFE2L1, INPP5K, PRKD1,
CDKN1C, GOLPH3L, CACNA2D1, KCNN3, ZNF641, PLOD1, PPP3R1, PIP5K1A, NRN1, ADK, FAM131B, B4GALT2, SLC4A7, ACSL1, NDST1, NAPEPLD, UHRF2, CNTNAP2, C15orf38-AP3S2, GRM7, PLEKHH2, AGAP2, POU3F3, CELF3, PTPRM,
ZIC5, KITLG, SVOP, SIX3, MRAS, MYH9, TANGO2

Score weaker than -0.2, or not scored (196):
ACOT11 ACVR2B ACVRL1 ADAM11 ADAM22 ADCY5 ADGRL1 AFF3 AHCYL2 AHSA2P AIDA ARMC7 ARPC4-TTLL3 ARPP19 ASPHD2 ATOH1 ATP1A2 ATRN ATXN7L1 ATXN7L3 BCL9L BMPR2 C14orf28 C2CD4A C2orf49
C6H6orf120 C9orf64 CACNA2D2 CACNG2 CASTOR2 CASTOR3P CD47 CDS2 CLCN3 CNOT6 COL12A1 CPD CPEB2 CREBRF CRHR1 CSNK1G1 CTNND1 CYB561D1 DAB2IP DCAF11 DGKI DOK6 DSEL EEA1 EHD4
EMC3 EMX1 EPN2 ERP44 FAT2 FAT4 FBXO41 FNDC3A FNDC3B FOXN3 FRMD5 G3BP1 G6PC3 GAB1 GABRB1 GALNT10 GFRA1 GIGYF1 GLCE GMFB GPC6 GPR26 GPX8 GRAP2 GRHPR
GRID1 GSG1 HCFC2 HOOK3 HPX HS2ST1 HSBP1 IPO11 IQGAP3 IRF2BP2 JPH3 KCTD16 KIAA0753 KLF7 KLHDC8A KREMEN1 LMNB2 LMTK3 LOXL3 MAP4K4 MAZ MFSD6 MINAR1 MINDY2 MLEC
MMAB MON2 MRPL3 MRPL52 MSL2 MYO18A NABP1 NEDD4L NEK9 NEUROD2 NSD1 OTUD7A PCDH1 PCNX1 PDE3A PDE7B PDK3 PDXK PIP4P2 PITPNC1 PITPNM2 PLCG1 POFUT1 PPFIA1 PPP4R1L
PPP6C PTCHD1 PTPRD RAB11FIP4 RAB4A RBCK1 RGMB RGS7BP RIMS3 RNF152 RNF213 RRAGD RWDD1 SAR1A SCML2 SEH1L SERPINE1 SHKBP1 SLC2A4RG SLC7A2 SLC7A6 SLC8A1 SMAD4 SNAP29 SOCS4
SPOUT1 SPRED1 SPTBN2 STAT6 SYNJ1 SYVN1 SZRD1 TASOR TBC1D25 TBC1D30 TBL1XR1 TFDP2 THAP1 THTPA TM7SF3 TMEM134 TMEM216 TMEM255A TNKS TNPO3 TNRC6B TRIM13 TRIM44 TRIM9 TRPM3
TSPAN14 UBE2G1 UBN2 UCK2 USP24 USP31 VCL WAC WDR37 WHAMM WNK3 WNT1 XPO5 YTHDC1 ZBTB20 ZER1 ZFHX4 ZNF423 ZNF593 ZNF644 ZSCAN29
